Pathway: Teichoic acid biosynthesis - Staphylococcus sp. AntiMn-1
KEGG pathway stap00552
Organism: Staphylococcus sp. AntiMn-1 (Prokaryotes > Bacteria > Bacilli > Staphylococcus)
Derived from the reference map by orthology, which does not show that the pathway is active here.
Only part of this genome's gene assignments is listed here.
Class: Metabolism > Glycan biosynthesis and metabolism

Teichoic acids (TAs) are a class of cell surface glycopolymers found in the cell wall of Gram-positive bacteria. They are anionic polymers consisting of glycerol phosphate (GroP) or ribitol phosphate (RboP) repeat units linked by phosphodiester bonds. There are two types of teichoic acids: wall teichoic acid (WTA), which is attached to peptidoglycan by a disaccharide linkage unit, and lipoteichoic acid (LTA), which is attached to the plasma membrane by the Glc-DAG anchor. The repat units of both WTA and LTA may further be modified by glycosyl residues and/or D-alanine esters, generating structural variations.

Reactions:
di-trans,poly-cis-Undecaprenyl diphosphate => di-trans,poly-cis-Undecaprenyl phosphate. di-trans,poly-cis-Undecaprenyl diphosphate + H2O <=> di-trans,poly-cis-Undecaprenyl phosphate + Orthophosphate (R05627, EC 3.6.1.27). Catalysed by undecaprenyl-diphosphatase: AOB58_1245; undecaprenyl-diphosphatase: AOB58_507.
UDP-N-acetyl-D-glucosamine + di-trans,poly-cis-Undecaprenyl phosphate => beta-GlcNAc-P-undecaprenol. UDP-N-acetyl-D-glucosamine + di-trans,poly-cis-Undecaprenyl phosphate <=> UDP + beta-GlcNAc-P-undecaprenol (R12808). Catalysed by lipoteichoic acid polyisoprenyl-phosphate beta-N-acetylglucosaminyltransferase: AOB58_1223, AOB58_1892.
D-Alanine + (DAG)1 (Glc)2 (GlcNAc)1 (Gro)2 (*)1 (P)2 => (Ala)1 (DAG)1 (Glc)2 (GlcNAc)1 (Gro)2 (*)1 (P)2. ATP + D-Alanine + G13185 <=> AMP + Diphosphate + G13186 (R12812, EC 6.1.1.13). Catalysed by D-alanine--poly(phosphoribitol) ligase subunit 1: AOB58_1062; D-alanine transfer protein: AOB58_1059; D-alanine--poly(phosphoribitol) ligase subunit 2: AOB58_1060.
D-Alanine + (DAG)1 (Gal)2 (Glc)1 (Gro)2 (*)1 (P)2 => (Ala)1 (DAG)1 (Gal)2 (Glc)1 (Gro)2 (*)1 (P)2. ATP + D-Alanine + G13192 <=> AMP + Diphosphate + G13193 (R12904, EC 6.1.1.13). Catalysed by D-alanine--poly(phosphoribitol) ligase subunit 1: AOB58_1062; D-alanine transfer protein: AOB58_1059; D-alanine--poly(phosphoribitol) ligase subunit 2: AOB58_1060.
UDP-N-acetyl-D-glucosamine + di-trans,poly-cis-Undecaprenyl phosphate => N-Acetyl-alpha-D-glucosaminyl-diphospho-ditrans,octacis-undecaprenol. UDP-N-acetyl-D-glucosamine + di-trans,poly-cis-Undecaprenyl phosphate <=> N-Acetyl-alpha-D-glucosaminyl-diphospho-ditrans,octacis-undecaprenol + UMP (R12859, EC 2.7.8.33). Catalysed by UDP-GlcNAc:undecaprenyl-phosphate/decaprenyl-phosphate GlcNAc-1-phosphate transferase: AOB58_1180.
N-Acetyl-alpha-D-glucosaminyl-diphospho-ditrans,octacis-undecaprenol + UDP-N-acetyl-D-mannosamine => N-Acetyl-beta-D-mannosaminyl-(1->4)-N-acetyl-alpha-D-glucosaminyl-diphospho-ditrans,octacis-undecaprenol. UDP-N-acetyl-D-mannosamine + N-Acetyl-alpha-D-glucosaminyl-diphospho-ditrans,octacis-undecaprenol <=> N-Acetyl-beta-D-mannosaminyl-(1->4)-N-acetyl-alpha-D-glucosaminyl-diphospho-ditrans,octacis-undecaprenol + UDP (R06129, EC 2.4.1.187). Catalysed by N-acetylglucosaminyldiphosphoundecaprenol N-acetyl-beta-D-mannosaminyltransferase: AOB58_1292.
N-Acetyl-beta-D-mannosaminyl-(1->4)-N-acetyl-alpha-D-glucosaminyl-diphospho-ditrans,octacis-undecaprenol + CDP-glycerol => 4-O-[(2R)-1-Glycerophospho]-N-acetyl-beta-D-mannosaminyl-(1->4)-N-acetyl-alpha-D-glucosaminyl-diphospho-ditrans,octacis-undecaprenol. CDP-glycerol + N-Acetyl-beta-D-mannosaminyl-(1->4)-N-acetyl-alpha-D-glucosaminyl-diphospho-ditrans,octacis-undecaprenol <=> CMP + 4-O-[(2R)-1-Glycerophospho]-N-acetyl-beta-D-mannosaminyl-(1->4)-N-acetyl-alpha-D-glucosaminyl-diphospho-ditrans,octacis-undecaprenol (R12860, EC 2.7.8.44). Catalysed by teichoic acid glycerol-phosphate primase: AOB58_1289.
CDP-glycerol + 4-O-[(2R)-1-Glycerophospho]-N-acetyl-beta-D-mannosaminyl-(1->4)-N-acetyl-alpha-D-glucosaminyl-diphospho-ditrans,octacis-undecaprenol => PolyGroP-WTA. n CDP-glycerol + 4-O-[(2R)-1-Glycerophospho]-N-acetyl-beta-D-mannosaminyl-(1->4)-N-acetyl-alpha-D-glucosaminyl-diphospho-ditrans,octacis-undecaprenol <=> n CMP + PolyGroP-WTA (R12861, EC 2.7.8.12). Catalysed by CDP-glycerol glycerophosphotransferase: AOB58_2044.
D-Alanine + alpha-Glycosylated WTA => (Ala)1 (Glc)1 (GlcNAc)1 (Gro)2 (ManNAc)1 (*)1 (P)2 (PP-Und)1. ATP + D-Alanine + alpha-Glycosylated WTA <=> AMP + Diphosphate + G13180 (R12863, EC 6.1.1.13). Catalysed by D-alanine--poly(phosphoribitol) ligase subunit 1: AOB58_1062; D-alanine transfer protein: AOB58_1059; D-alanine--poly(phosphoribitol) ligase subunit 2: AOB58_1060.
CDP-ribitol + Und-PP-GlcNAc-ManNAc-GroP-RboP => PolyRboP-WTA. n CDP-ribitol + Und-PP-GlcNAc-ManNAc-GroP-RboP <=> n CMP + PolyRboP-WTA (R12865, EC 2.7.8.47). Catalysed by CDP-ribitol ribitolphosphotransferase / teichoic acid ribitol-phosphate polymerase: AOB58_2216.
D-Alanine + beta-Glycosylated WTA => (Ala)1 (Glc)1 (GlcNAc)1 (Gro)1 (ManNAc)1 (Rib-ol)2 (*)1 (P)3 (PP-Und)1. ATP + D-Alanine + beta-Glycosylated WTA <=> AMP + Diphosphate + G13171 (R12867, EC 6.1.1.13). Catalysed by D-alanine--poly(phosphoribitol) ligase subunit 1: AOB58_1062; D-alanine transfer protein: AOB58_1059; D-alanine--poly(phosphoribitol) ligase subunit 2: AOB58_1060.
(GlcNAc)1 (Gro)2 (ManNAc)1 (P)2 (PP-Und)1 + CDP-ribitol => (GlcNAc)1 (Gro)2 (ManNAc)1 (Rib-ol)1 (*)1 (P)3 (PP-Und)1. n CDP-ribitol + G13172 <=> n CMP + G13173 (R12869, EC 2.7.8.14). Catalysed by CDP-ribitol ribitolphosphotransferase / teichoic acid ribitol-phosphate polymerase: AOB58_2216.
D-Alanine + alpha-O-GlcNAcylated WTA => (Ala)1 (GlcNAc)2 (Gro)2 (ManNAc)1 (Rib-ol)1 (*)1 (P)3 (PP-Und)1. ATP + D-Alanine + alpha-O-GlcNAcylated WTA <=> AMP + Diphosphate + G13175 (R12871, EC 6.1.1.13). Catalysed by D-alanine--poly(phosphoribitol) ligase subunit 1: AOB58_1062; D-alanine transfer protein: AOB58_1059; D-alanine--poly(phosphoribitol) ligase subunit 2: AOB58_1060.
(GlcNAc)1 (Gro)2 (ManNAc)1 (Rib-ol)1 (*)1 (P)3 (PP-Und)1 + UDP-N-acetyl-D-glucosamine => beta-O-GlcNAcylated WTA. n UDP-N-acetyl-D-glucosamine + G13173 <=> n UDP + beta-O-GlcNAcylated WTA (R12872, EC 2.4.1.355). Catalysed by poly(ribitol-phosphate) beta-N-acetylglucosaminyltransferase: AOB58_2217.
D-Alanine + beta-O-GlcNAcylated WTA => (Ala)1 (GlcNAc)2 (Gro)2 (ManNAc)1 (Rib-ol)1 (*)1 (P)3 (PP-Und)1. ATP + D-Alanine + beta-O-GlcNAcylated WTA <=> AMP + Diphosphate + G13177 (R12873, EC 6.1.1.13). Catalysed by D-alanine--poly(phosphoribitol) ligase subunit 1: AOB58_1062; D-alanine transfer protein: AOB58_1059; D-alanine--poly(phosphoribitol) ligase subunit 2: AOB58_1060.
(GlcNAc)1 (Gro)2 (ManNAc)1 (Rib-ol)1 (*)1 (P)3 (PP-Und)1 + UDP-N-acetyl-D-glucosamine => (GlcNAc)2 (Gro)2 (ManNAc)1 (Rib-ol)1 (*)1 (P)3 (PP-Und)1. n UDP-N-acetyl-D-glucosamine + G13173 <=> n UDP + G13178 (R12874, EC 2.4.1.-). Catalysed by poly(ribitiol-phosphate) beta-1,3-N-acetylglucosaminyltransferase: AOB58_155.
D-Alanine + (GlcNAc)2 (Gro)2 (ManNAc)1 (Rib-ol)1 (*)1 (P)3 (PP-Und)1 => (Ala)1 (GlcNAc)2 (Gro)2 (ManNAc)1 (Rib-ol)1 (*)1 (P)3 (PP-Und)1. ATP + D-Alanine + G13178 <=> AMP + Diphosphate + G13179 (R12875, EC 6.1.1.13). Catalysed by D-alanine--poly(phosphoribitol) ligase subunit 1: AOB58_1062; D-alanine transfer protein: AOB58_1059; D-alanine--poly(phosphoribitol) ligase subunit 2: AOB58_1060.
UDP-N-acetyl-alpha-D-glucosamine => UDP-2-acetamido-4-dehydro-2,6-dideoxyglucose. UDP-N-acetyl-alpha-D-glucosamine <=> UDP-2-acetamido-4-dehydro-2,6-dideoxyglucose + H2O (R10266, EC 4.2.1.135). Catalysed by UDP-N-acetylglucosamine 4,6-dehydratase: AOB58_1479.
UDP-D-glucose + 1,2-Diacyl-sn-glycerol => beta-Glc-DAG. UDP-D-glucose + 1,2-Diacyl-sn-glycerol <=> UDP + beta-Glc-DAG (R12898, EC 2.4.1.315). Catalysed by processive 1,2-diacylglycerol beta-glucosyltransferase: AOB58_980.
UDP-D-glucose + beta-Glc-DAG => Glc2-DAG. UDP-D-glucose + beta-Glc-DAG <=> UDP + Glc2-DAG (R12899, EC 2.4.1.315). Catalysed by processive 1,2-diacylglycerol beta-glucosyltransferase: AOB58_980.
Phosphatidylglycerol + Glc2-DAG => GroP-Glc2DAG. Phosphatidylglycerol + Glc2-DAG <=> 1,2-Diacyl-sn-glycerol + GroP-Glc2DAG (R12900, EC 2.7.8.20). Catalysed by lipoteichoic acid synthase: AOB58_1212.
Phosphatidylglycerol + GroP-Glc2DAG => Polyglycerolphosphate lipoteichoic acid. n Phosphatidylglycerol + GroP-Glc2DAG <=> n 1,2-Diacyl-sn-glycerol + Polyglycerolphosphate lipoteichoic acid (R12901). Catalysed by lipoteichoic acid synthase: AOB58_1212.
Phosphatidylglycerol + GroP-Gal-Glc-DAG => Polyglycerolphosphate lipoteichoic acid. n Phosphatidylglycerol + GroP-Gal-Glc-DAG <=> n 1,2-Diacyl-sn-glycerol + Polyglycerolphosphate lipoteichoic acid (R12813). Catalysed by lipoteichoic acid synthase: AOB58_1212.
